MapMan bin: Amino acid metabolism > biosynthesis > shikimate family > shikimate pathway > chorismate synthase
Species: Fragaria vesca
Database: MapMan bin assignment (PLAZA 5.0)
Identifier: 4.1.5.1.6
Parent bin: Amino acid metabolism > biosynthesis > shikimate family > shikimate pathway

Genes assigned to this bin (1):
- FvH4_7g19670
